Lipoprotein biosynthesis (signal peptide cleavage) in Mycobacterium senuense

Class: Protein modification. Proteins placed by automatic annotation (unreviewed entries).

Other members. Genes: lspA (MSEN_11000, A0A7I9XIN7)
